Cysteine Metabolism in Halomonas chromatireducens AGD 8 3
Subsystem of EMBL GEMs Halomonas chromatireducens AGD 8 3, a genome-scale metabolic model of Halomonas chromatireducens AGD 8 3. It holds 12 reactions and 16 genes.
The model file names no subsystems; reactions are grouped by the subsystem or pathway that their identifiers have in BiGG, VMH, KEGG or MetaCyc, so a group may be only a fragment of its pathway.

- Cys-Gly + H2O => L-Cysteine + Glycine in the cytosol. Alanyl aminopeptidase (cys-gly) (EC 3.4.13.18), encoded by WP_066443937.1 or WP_066445463.1.
- L-Cysteine => L-Alanine + Sulfur in the cytosol. Cysteine desulfurase, encoded by WP_066443937.1.
- ATP + GTP + H2O + Sulfate => Adenosine 5'-phosphosulfate + GDP + Phosphate + Diphosphate in the cytosol. Sulfate adenyltransferase (EC 2.7.7.4), encoded by WP_066443631.1 or (WP_066445297.1 and WP_083517412.1).
- Adenosine 5'-phosphosulfate + ATP => ADP + H+ + 3'-Phosphoadenylyl sulfate in the cytosol. Adenylyl-sulfate kinase (EC 2.7.1.25), encoded by WP_066445736.1.
- 3'-Phosphoadenylyl sulfate + Reduced thioredoxin => 2 H+ + Adenosine 3',5'-bisphosphate + Sulfite + Oxidized thioredoxin in the cytosol. Phosphoadenylyl-sulfate reductase (thioredoxin) (EC 1.8.4.8), encoded by WP_066443739.1 or WP_066446146.1 or WP_066449025.1.
- H2O + Adenosine 3',5'-bisphosphate => AMP + Phosphate in the cytosol. 3',5'-bisphosphate nucleotidase (EC 3.1.3.7), encoded by WP_083517677.1.
- 5 H+ + 3 NADPH + Sulfite => 3 H2O + Hydrogen sulfide + 3 NADP+ in the cytosol. Sulfite reductase  NADPH2 (EC 1.8.1.2), encoded by WP_066444457.1.
- O-Acetyl-L-serine + Hydrogen sulfide => Acetate + L-Cysteine + H+ in the cytosol. Cysteine synthase (EC 2.5.1.65), encoded by WP_066448761.1.
- Glutaredoxin (reduced) + 3'-Phosphoadenylyl sulfate => Glutaredoxin (oxidized) + 2 H+ + Adenosine 3',5'-bisphosphate + Sulfite in the cytosol. Phosphoadenylyl-sulfate reductase (glutaredoxin) (EC 1.8.4.8), encoded by WP_066444494.1 or WP_066450406.1.
- Acetyl-CoA + L-Serine <=> O-Acetyl-L-serine + CoA in the cytosol. Serine O-acetyltransferase (EC 2.3.1.30), encoded by WP_066443947.1.
- O-Acetyl-L-serine + Thiosulfate => Acetate + S-Sulfo-L-cysteine in the cytosol. O-acetyl-L-serine sulfhydrylase (EC 2.5.1.47), encoded by WP_066452067.1.
- 2 Reduced glutathione + S-Sulfo-L-cysteine => L-Cysteine + Oxidized glutathione + H+ + Sulfite in the cytosol. S-sulfo-L-cysteine sulfite lyase, no gene assigned.